One subsystem of 9691 (GEMsforTrophicLevels), a genome-scale metabolic model of Panthera pardus: 17 reactions and 24 genes.

1. HMR_4078, EC 1.5.3.17
   H2O + O2 + spermine => 3-amino-propanal + H2O2 + spermidine  (cytosol)
   Genes: SMOX

2. Aldehyde Dehydrogenase (NAD+), EC 1.2.1.3
   3-amino-propanal + H2O + NADP+ => beta-alanine + 2 H+ + NADPH  (cytosol)
   Genes: ALDH3A2 or ALDH7A1 or ALDH2 or ALDH9A1 or ENSPPRG00000009622 or ALDH1B1

3. HMR_4425, EC 6.3.2.11
   ATP + beta-alanine + histidine => AMP + carnosine + H+ + PPi  (cytosol)
   Genes: CARNS1
   Evidence: PMID 448355, 487087

4. HMR_4427, EC 3.4.13.3, 3.4.13.20
   carnosine + H2O => beta-alanine + histidine  (cytosol)
   Genes: CNDP2 or CNDP1
   Evidence: PMID 2334521, 4026801

5. HMR_7993, EC 1.2.1.3
   3-amino-propanal + H2O + NAD+ => beta-alanine + 2 H+ + NADH  (cytosol)
   Genes: ALDH3A2 or ALDH7A1 or ALDH2 or ALDH9A1 or ENSPPRG00000009622 or ALDH1B1

6. HMR_7991
   H2O + O2 + spermidine => 1,3-diaminopropane + 4-aminobutanal + H2O2  (cytosol)

7. HMR_7992, EC 1.4.3.6, 1.4.3.21, 1.4.3.22
   1,3-diaminopropane + H2O + O2 => 3-amino-propanal + H+ + H2O2 + NH3  (cytosol)
   Genes: AOC2 or LOC128772467 or AOC1 or ENSPPRG00000012507

8. 1, 3-Diaminopropane:Oxygen Oxidoreductase (Deaminating), EC 1.4.3.6
   1,3-diaminopropane + H2O + O2 => 3-amino-propanal + H2O2 + NH4+  (cytosol)
   Genes: AOC2 or LOC128772467 or AOC1 or ENSPPRG00000012507
   Evidence: PMID 15035803, 8920635, 9653080

9. HMR_4689
   4-aminobutanal + H2O + NAD+ => 4-aminobutyrate + 2 H+ + NADH  (cytosol)
   Genes: ALDH9A1 or ENSPPRG00000009622

10. HMR_4174, EC 4.1.1.11, 4.1.1.15
   aspartate + H+ => beta-alanine + CO2  (cytosol)
   Genes: GAD1 or GAD2
   Evidence: PMID 10411630, 12887686, 1516767, 2878977, 6387051, 6707648

11. HMR_4330, EC 2.6.1.55, 2.6.1.19
   3-oxopropanoate + glutamate <=> AKG + beta-alanine  (mitochondria)
   Genes: ABAT
   Evidence: PMID 10447691, 23842, 3113494, 3132542, 4154214, 4719123, 7851425

12. HMR_4347, EC 3.5.1.6
   3-ureidopropionate + H+ + H2O => beta-alanine + CO2 + NH3  (cytosol)
   Genes: UPB1
   Evidence: PMID 10542323, 15638804, 3678231

13. HMR_4688, EC 1.2.1.3, 1.2.1.19
   4-aminobutanal + H2O + NAD+ => 4-aminobutyrate + 2 H+ + NADH  (mitochondria)
   Genes: ALDH3A2 or ALDH7A1 or ALDH2 or ALDH9A1 or ENSPPRG00000009622 or ALDH1B1
   Evidence: PMID 2925663, 8155713, 8269919, 8786138, 9417993

14. HMR_4735, EC 4.2.1.17
   acrylyl-CoA + H2O <=> 3-hydroxypropionyl-CoA  (mitochondria)
   Genes: HADHA and ECHS1 and EHHADH
   Evidence: PMID 10671535

15. 3-Hydroxyisobutyryl-Coenzyme A Hydrolase, EC 3.1.2.4
   H2O + 3-hydroxypropionyl-CoA => CoA + H+ + hydracrylate  (cytosol)
   Genes: HIBCH or ENSPPRG00000015911
   Evidence: PMID 8824301

16. Beta-Aminopropion Aldehyde:NAD+ Oxidoreductase, Mitochondrial, EC 1.5.1.12
   H2O + NAD+ + 3-amino-propanal => beta-alanine + 2 H+ + NADH  (mitochondria)
   Genes: ALDH4A1 or ALDH2 or ALDH1B1

17. Propenoyl Coenzyme A Hydrolase, Peroxisomal, EC 4.2.1.17
   H2O + acrylyl-CoA => 3-hydroxypropionyl-CoA  (peroxisome)
   Genes: EHHADH
   Evidence: PMID 8188243

Genes: SMOX, ALDH3A2, ALDH7A1, ALDH2, ALDH9A1, ENSPPRG00000009622, ALDH1B1, GAD1, GAD2, ABAT, UPB1, CARNS1, CNDP2, CNDP1, HADHA, ECHS1, EHHADH, AOC2, LOC128772467, AOC1, ENSPPRG00000012507, HIBCH, ENSPPRG00000015911, ALDH4A1

Subsystem: Beta-alanine metabolism